# Solute transport > primary active transport > P-type ATPase superfamily > P4 family > phospholipid flippase complex > P4-type ATPase component ALA

Organism: Gossypium hirsutum
Source: MapMan bin assignment (PLAZA 5.0)

Genes assigned to this bin (34):
- Gohir.A12G139000
- Gohir.A05G136100
- Gohir.D09G080200
- Gohir.A12G173600
- Gohir.D04G019400
- Gohir.A01G142401
- Gohir.D03G100600
- Gohir.A10G057800
- Gohir.D12G143400
- Gohir.A10G046600
- Gohir.D07G227800
- Gohir.A03G074300
- Gohir.A09G080200
- Gohir.A05G395600
- Gohir.A01G142500
- Gohir.A07G221100
- Gohir.D05G138100
- Gohir.A07G056800
- Gohir.A05G407100
- Gohir.D07G061100
- Gohir.D05G322600
- Gohir.A02G002900
- Gohir.D12G176100
- Gohir.D04G055300
- Gohir.D10G047900
- Gohir.D10G201500
- Gohir.D01G134400
- Gohir.A05G320400
- Gohir.A05G320508
- Gohir.A10G194400
- Gohir.D10G059600
- Gohir.D04G008500
- Gohir.A05G358900
- Gohir.D02G003300

Identifier: 24.1.2.4.1.1
Parent bin: Solute transport > primary active transport > P-type ATPase superfamily > P4 family > phospholipid flippase complex
